Organism: Psilocybe cf. subviscida. Proteins placed by automatic annotation (unreviewed entries).

Sub-pathway: sirohydrochlorin from precorrin-2
Step 1 of 1: precorrin-2 dehydrogenase (EC 1.3.1.76). Genes: D9619_005613 (A0A8H5FBU9)
  precorrin-2 + NAD(+) = sirohydrochlorin + NADH + 2 H(+) [RHEA:15613]

Pathway: siroheme biosynthesis (porphyrin-containing compound metabolism) in Psilocybe cf. subviscida.
